A KEGG organism pathway
Organism: Perognathus longimembris pacificus (Pacific pocket mouse) (Eukaryotes > Animals > Mammals > Rodents)
Derived from the reference map by orthology, which does not show that the pathway is active here.

[Interactions and regulation (reference wiring, genes placed by orthology)]
- Egfr activates Shc1.
- Shc1 activates Sos1/Sos2.
- Sos1/Sos2 activates Kras.
- Kras activates Braf.
- Braf binds Ywhab group (Ywhab, Ywhaq, Ywhaz, 125356548 [YWHAB_Q_Z]).
- Braf phosphorylates Map2k1.
- Map2k1 phosphorylates Mapk3/Mapk1.
- Mapk3/Mapk1 inhibits Cic, Tle1 group (Tle1, Tle4, Tle2, Tle6, Tle7, Tle3) and Etv6 by phosphorylation.
- Mapk3/Mapk1 phosphorylates Ets1.
- Ets1 induces expression of Prox1.
- Tle1 group represses expression of Nr2e1.
- Cic represses expression of Nr2e1.
- Etv6 represses expression of Prox1.
- Rasa1 inhibits Kras.
- Ros1 activates Grb2 and Ptpn11.
- Grb2 activates Sos1/Sos2.
- Ptpn11 activates Grb2.
- Spry2 inhibits Grb2.
- Spry2 activates Rasa3.
- Rasa3 inhibits Kras.
- Ppp2cb/Ppp2ca dephosphorylates Ksr2 and Braf.
- Ksr2 binds Ywhab group.
- Cnksr2 activates Braf.
- Cnksr2 binds Samd10/Samd12.
- Ipo7 activates Mapk3/Mapk1.
- Xpo1 inhibits Etv6.
- Siah1/125343711 [SIAH1] binds Tbl1xr1.
- Siah1/125343711 [SIAH1] activates Ube2d2 group (Ube2d2, Ube2d3, Ube2d1, Ube2d4, 125343035 [UBE2D], 125343512 [UBE2D], 125363014 [UBE2D], 125365579 [UBE2D]).
- Frk phosphorylates Dok2.
- Src phosphorylates Dok2.
- Tec phosphorylates Dok2.
- Rreb1 inhibits Jun.
- Jun induces expression of Bmp4, Pfn3 group (Pfn3, Pfn2, Pfn4, Pfn1, 125343091 [PFN]) and Dusp10.
- Dusp10 inhibits Mapk9/Mapk8/Mapk10 by dephosphorylation.
- Mapk9/Mapk8/Mapk10 phosphorylates Jun.
- Mapk9/Mapk8/Mapk10 inhibits Etv6 by phosphorylation.
- Etv6 represses expression of Bmp4, Pfn3 group and Dusp10.
- Rac1/125343037 [RAC1] activates Tnik and Map3k9.
- Tnik phosphorylates Map3k9 and Map3k7.
- Tnik binds Traf6.
- Traf6 binds Map3k7.
- Map3k7 phosphorylates Map2k7 and Map2k4.
- Map2k4 phosphorylates Mapk9/Mapk8/Mapk10.
- Map2k7 phosphorylates Mapk9/Mapk8/Mapk10.
- Map3k9 phosphorylates Map2k7.
- Ppm1b inhibits Map3k9 and Map3k7 by dephosphorylation.
- Strn/Strn3/Strn4 binds Mapk9/Mapk8/Mapk10, Map2k7 and Jun.
- Cyld activates Traf6.
- Tab2 binds Traf6 and Map3k7.
- Map3k4 phosphorylates Map2k3.
- Map2k3 phosphorylates Mapk13 group (Mapk13, Mapk14, Mapk11, Mapk12).
- Mapk13 group phosphorylates Atf2 and Mef2a.
- Mapk13 group indirectly induces expression of Tbx2.
- Atf2 induces expression of Duox2/Duox1.
- Mef2a induces expression of Sod2.
- Map3k5 phosphorylates Map2k3.
- Map3k7 phosphorylates Map2k3.
- Map3k9 phosphorylates Map2k3.
- Bmp4 activates Bmpr1b.
- Bmpr1b acts indirectly on Mapk13 group.

[Genes]
- Ets1 (125349488): protein C-ets-1 isoform X1 [K02678]
- Sos1 (125356532): son of sevenless homolog 1 isoform X1 [K03099]
- Sos2 (125363420): son of sevenless homolog 2 isoform X1 [K03099]
- Traf6 (125361532): TNF receptor-associated factor 6 [K03175; EC 2.3.2.27]
- Etv6 (125342742): LOW QUALITY PROTEIN: transcription factor ETV6 [K03211]
- Rasa1 (125340110): ras GTPase-activating protein 1 [K04352]
- Egfr (125346757): epidermal growth factor receptor isoform X1 [K04361; EC 2.7.10.1]
- Grb2 (125365698): growth factor receptor-bound protein 2 isoform X1 [K04364]
- Braf (125347225): serine/threonine-protein kinase B-raf isoform X1 [K04365; EC 2.7.11.1]
- Map2k1 (125340362): dual specificity mitogen-activated protein kinase kinase 1 [K04368; EC 2.7.12.2]
- Mapk3 (125340801): mitogen-activated protein kinase 3 [K04371; EC 2.7.11.24]
- Mapk1 (125349325): mitogen-activated protein kinase 1 [K04371; EC 2.7.11.24]
- Ppp2cb (125339471): serine/threonine-protein phosphatase 2A catalytic subunit beta isoform [K04382; EC 3.1.3.16]
- Ppp2ca (125342175): serine/threonine-protein phosphatase 2A catalytic subunit alpha isoform [K04382; EC 3.1.3.16]
- 125343037: LOW QUALITY PROTEIN: ras-related C3 botulinum toxin substrate 1-like [K04392]
- Rac1 (125366701): ras-related C3 botulinum toxin substrate 1 isoform X1 [K04392]
- Tab2 (125357392): TGF-beta-activated kinase 1 and MAP3K7-binding protein 2 [K04404]
- Map3k9 (125363264): mitogen-activated protein kinase kinase kinase 9 [K04417; EC 2.7.11.25]
- Map3k5 (125357320): mitogen-activated protein kinase kinase kinase 5 isoform X1 [K04426; EC 2.7.11.25]
- Map3k7 (125357128): mitogen-activated protein kinase kinase kinase 7 isoform X1 [K04427; EC 2.7.11.25]
- Map3k4 (125357471): mitogen-activated protein kinase kinase kinase 4 isoform X1 [K04428; EC 2.7.11.25]
- Map2k4 (125366471): dual specificity mitogen-activated protein kinase kinase 4 isoform X1 [K04430; EC 2.7.12.2]
- Map2k7 (125348683): dual specificity mitogen-activated protein kinase kinase 7 isoform X1 [K04431; EC 2.7.12.2]
- Map2k3 (125366093): dual specificity mitogen-activated protein kinase kinase 3 [K04432; EC 2.7.12.2]
- Mapk9 (125341845): mitogen-activated protein kinase 9 isoform X1 [K04440; EC 2.7.11.24]
- Mapk8 (125346549): mitogen-activated protein kinase 8 isoform X1 [K04440; EC 2.7.11.24]
- Mapk10 (125364712): mitogen-activated protein kinase 10 isoform X1 [K04440; EC 2.7.11.24]
- Mapk13 (125352181): mitogen-activated protein kinase 13 [K04441; EC 2.7.11.24]
- Mapk14 (125352654): mitogen-activated protein kinase 14 isoform X1 [K04441; EC 2.7.11.24]
- Mapk11 (125356681): LOW QUALITY PROTEIN: mitogen-activated protein kinase 11 [K04441; EC 2.7.11.24]
- Mapk12 (125357039): mitogen-activated protein kinase 12 isoform X1 [K04441; EC 2.7.11.24]
- Jun (125355221): transcription factor Jun [K04448]
- Atf2 (125350538): LOW QUALITY PROTEIN: cyclic AMP-dependent transcription factor ATF-2 [K04450]
- Ppm1b (125356489): protein phosphatase 1B isoform X1 [K04461; EC 3.1.3.16]
- Tle1 (125340323): transducin-like enhancer protein 1 isoform X1 [K04497]
- Tle4 (125340369): transducin-like enhancer protein 4 isoform X1 [K04497]
- Tle2 (125348630): transducin-like enhancer protein 2 isoform X1 [K04497]
- Tle6 (125348634): transducin-like enhancer protein 6 isoform X1 [K04497]
- Tle7 (125357875): transducin-like enhancer protein 7 [K04497]
- Tle3 (125368374): LOW QUALITY PROTEIN: transducin-like enhancer protein 3 [K04497]
- 125343711: E3 ubiquitin-protein ligase SIAH1-like [K04506; EC 2.3.2.27]
- Siah1 (125358494): E3 ubiquitin-protein ligase SIAH1 [K04506; EC 2.3.2.27]
- Tbl1xr1 (125351959): F-box-like/WD repeat-containing protein TBL1XR1 [K04508]
- Sod2 (125357462): superoxide dismutase [Mn], mitochondrial isoform X1 [K04564; EC 1.15.1.1]
- Bmp4 (125363324): bone morphogenetic protein 4 [K04662]
- Ros1 (125357699): proto-oncogene tyrosine-protein kinase ROS [K05088; EC 2.7.10.1]
- Src (125353459): proto-oncogene tyrosine-protein kinase Src [K05704; EC 2.7.10.2]
- Pfn3 (125341774): profilin-3 [K05759]
- Pfn2 (125342639): profilin-2 isoform X1 [K05759]
- 125343091: profilin-1-like [K05759]
- Pfn4 (125356689): profilin-4 [K05759]
- Pfn1 (125365640): profilin-1 [K05759]
- Shc1 (125360001): SHC-transforming protein 1 isoform X1 [K06279]
- Ube2d2 (125339849): ubiquitin-conjugating enzyme E2 D2 [K06689; EC 2.3.2.23]
- Ube2d3 (125341636): ubiquitin-conjugating enzyme E2 D3 [K06689; EC 2.3.2.23]
- 125343035: ubiquitin-conjugating enzyme E2 2-like [K06689; EC 2.3.2.23]
- 125343512: ubiquitin-conjugating enzyme E2 D4-like isoform X1 [K06689; EC 2.3.2.23]
- Ube2d1 (125346335): ubiquitin-conjugating enzyme E2 D1 [K06689; EC 2.3.2.23]
- Ube2d4 (125346606): ubiquitin-conjugating enzyme E2 D4 isoform X1 [K06689; EC 2.3.2.23]
- 125363014: ubiquitin-conjugating enzyme E2 D4-like [K06689; EC 2.3.2.23]
- 125365579: ubiquitin-conjugating enzyme E2 D3-like [K06689; EC 2.3.2.23]
- Ptpn11 (125349100): tyrosine-protein phosphatase non-receptor type 11 isoform X1 [K07293; EC 3.1.3.48]
- Tec (125364401): tyrosine-protein kinase Tec [K07364; EC 2.7.10.2]
- Kras (125342925): GTPase KRas isoform X1 [K07827]
- Nr2e1 (125357644): nuclear receptor subfamily 2 group E member 1 [K08545]
- Cyld (125358472): ubiquitin carboxyl-terminal hydrolase CYLD isoform X1 [K08601; EC 3.4.19.12]
- Tnik (125351981): TRAF2 and NCK interacting kinase [K08840; EC 2.7.11.1]
- Frk (125357201): fyn-related kinase [K08892; EC 2.7.10.2]
- Mef2a (125338795): myocyte-specific enhancer factor 2A isoform X1 [K09260]
- Tbx2 (125366163): LOW QUALITY PROTEIN: T-box transcription factor TBX2 [K10176]
- Rasa3 (125348083): Ras GTPase-activating protein 3 [K12380]
- Duox2 (125340532): dual oxidase [K13411; EC 1.6.3.1, 1.11.1.-]
- Duox1 (125340795): dual oxidase [K13411; EC 1.6.3.1, 1.11.1.-]
- Bmpr1b (125341654): bone morphogenetic protein receptor type-1B isoform X1 [K13578; EC 2.7.11.30]
- Xpo1 (125356409): exportin-1 [K14290]
- Ywhab (125353817): 14-3-3 protein beta/alpha [K16197]
- 125356548: 14-3-3 protein beta/alpha-like [K16197]
- Ywhaq (125356744): 14-3-3 protein theta [K16197]
- Ywhaz (125360428): 14-3-3 protein zeta/delta [K16197]
- Spry2 (125348178): protein sprouty homolog 2 [K17383]
- Cnksr2 (125343985): connector enhancer of kinase suppressor of ras 2 isoform X1 [K17536]
- Strn (125356564): striatin 1/3/4 [K17608]
- Strn3 (125363154): striatin 1/3/4 [K17608]
- Strn4 (125368293): striatin 1/3/4 [K17608]
- Ksr2 (125347976): kinase suppressor of Ras 2 [K18529; EC 2.7.11.1]
- Rreb1 (125353091): ras-responsive element-binding protein 1 isoform X1 [K20210]
- Prox1 (125359150): prospero homeobox protein 1 [K20211]
- Dusp10 (125359178): dual specificity protein phosphatase 10 [K20216; EC 3.1.3.16, 3.1.3.48]
- Ipo7 (125362728): importin-7 [K20223]
- Cic (125339073): protein capicua homolog isoform X1 [K20225]
- Dok2 (125339649): LOW QUALITY PROTEIN: docking protein 2 [K20234]
- Samd10 (125353980): sterile alpha motif domain-containing protein 10/12 [K28209]
- Samd12 (125360531): sterile alpha motif domain-containing protein 10/12 [K28209]

Name of this pathway: MAPK signaling pathway - fly - Perognathus longimembris pacificus (Pacific pocket mouse)
KEGG pathway plop04013
Class: Environmental Information Processing > Signal transduction
